Organism: Mus musculus (translated from human by orthology)

Regulation collected from pathway and interaction resources:
- Cdk1 (Cyclin-dependent kinase 1) acts on [this gene product] [HPRD, PhosphoPoint; PMID 16458891]
- Cdk2 (Cyclin-dependent kinase 2) acts on [this gene product] [HPRD, PhosphoPoint; PMID 16458891]
- Foxp3 (Forkhead box protein P3) regulates transcription of [this gene product] [HTRIdb; PMID 20554955]
- Sp1 induces transcription of [this gene product] [RegNetwork, TRED, TRRUST, DoRothEA confidence A; PMID 8809111]
- Spi1 (Transcription factor PU.1) induces transcription of [this gene product] [ARACNe-GTEx, ENCODE-proximal, PAZAR, RegNetwork, TRED, TRRUST, DoRothEA confidence A; PMID 8809111]

Target: Ifi205a
Identifier: Q8CGE8
Protein name: Interferon-activable protein 205-A